Path2Models BMID000000142422: Synthesis and degradation of ketone bodies
Organism: Brucella suis biovar 1 (strain 1330)
2 reactions and 4 genes.
The model assigns no subsystems; reactions are grouped by the KEGG pathway of their KEGG reaction, so a group may be only a fragment of its pathway. Arrows are two-way because the pipeline did not curate directions.

- CoA + acetoacetyl-CoA(4-) ⇌ 2 acetyl-CoA(4-) in the intracellular. Acetyl-CoA:acetyl-CoA C-acetyltransferase (EC 2.3.1.16, 2.3.1.9), encoded by BS1330_I1766 or BS1330_II0445 or BS1330_II0787.
- (R)-3-hydroxybutanoate + NAD(+) ⇌ H(+) + NADH(2-) + acetoacetate in the intracellular. (R)-3-Hydroxybutanoate:NAD+ oxidoreductase (EC 1.1.1.30), encoded by BS1330_I1773.

Genes: BS1330_I1766, BS1330_II0445, BS1330_II0787, BS1330_I1773